Dimethylallyl diphosphate biosynthesis in Vibrio ichthyoenteri ATCC 700023

Class: Isoprenoid biosynthesis. Proteins placed by automatic annotation (unreviewed entries).

Sub-pathway: dimethylallyl diphosphate from (2E)-4-hydroxy-3-methylbutenyl diphosphate
Step 1 of 1: 4-hydroxy-3-methylbut-2-enyl diphosphate reductase (EC 1.17.7.4). Genes: ispH (VII00023_03893, F9S059)
  dimethylallyl diphosphate + 2 oxidized [2Fe-2S]-[ferredoxin] + H2O = (2E)-4-hydroxy-3-methylbut-2-enyl diphosphate + 2 reduced [2Fe-2S]-[ferredoxin] + 2 H(+) [RHEA:24825]
  isopentenyl diphosphate + 2 oxidized [2Fe-2S]-[ferredoxin] + H2O = (2E)-4-hydroxy-3-methylbut-2-enyl diphosphate + 2 reduced [2Fe-2S]-[ferredoxin] + 2 H(+) [RHEA:24488]
